A KEGG organism pathway
Organism: Sciurus carolinensis (gray squirrel) (Eukaryotes > Animals > Mammals > Rodents)
Genes are placed on KEGG's reference pathway by orthology. The organism may not use every step.

## Interactions and regulation (reference wiring, genes placed by orthology)
- Lama1/Lama2 binds Dag1.
- Dag1 binds Dag1.
- Dag1 binds Dmd (missing interaction).
- Dag1 binds the complex of Sgcd + Sgcg/Sgcz + Sgcb + Sgca/Sgce.
- Dmd binds Actb group (Actb, Actg1, 124958454 [ACTB_G1], 124971792 [ACTB_G1], 124976675 [ACTB_G1], 124982432 [ACTB_G1], 124984855 [ACTB_G1]) (missing interaction).
- Cd55 indirectly activates Fyn and Abl1/Abl2.
- Fyn activates Cav1 by phosphorylation.
- Abl1/Abl2 activates Rac1 group (Rac1, Rac2, Rac3, 124971456 [RAC1]).
- Sspn binds the complex of Sgcd + Sgcg/Sgcz + Sgcb + Sgca/Sgce.
- Cav3 binds Nos1.
- Nos1 binds the complex of Snta1/Sntb1 + Dtna + Dmd.
- Cd40lg activates Cd40.
- Cd80/Cd86 activates Cd28.
- Icam1 activates Itgal/Itgb2.
- Casp8 activates Bid.
- Bid indirectly activates 124961943 [CYC] group (124961943 [CYC], 124962143 [CYC], 124962144 [CYC], 124962145 [CYC], 124962146 [CYC], 124965714 [CYC], 124970186 [CYC], 124979232 [CYC], 124980035 [CYC], 124991556 [CYC], 124991711 [CYC], 124994683 [CYC]).
- 124961943 [CYC] group activates Casp9.
- Casp9 activates Casp3/124972492 [CASP3].

## Genes
- 124972492: LOW QUALITY PROTEIN: caspase-3-like [K02187; EC 3.4.22.56]
- Casp3 (124983898): caspase-3 isoform X1 [K02187; EC 3.4.22.56]
- Cd40 (124978300): tumor necrosis factor receptor superfamily member 5-like isoform X1 [K03160]
- Cd40lg (124972262): tumor necrosis factor ligand superfamily member 5 [K03161]
- Eif4g1 (124992594): eukaryotic translation initiation factor 4 gamma 1 isoform X1 [K03260]
- Cd55 (124961615): complement decay-accelerating factor-like isoform X1 [K04006]
- Rac1 (124970154): ras-related C3 botulinum toxin substrate 1 isoform X1 [K04392]
- 124971456: ras-related C3 botulinum toxin substrate 1-like [K04392]
- Casp8 (124980441): caspase-8-like isoform X1 [K04398; EC 3.4.22.61]
- Casp9 (124966493): caspase-9-like [K04399; EC 3.4.22.62]
- Ccnd1 (124958520): G1/S-specific cyclin-D1 [K04503]
- Bid (124982226): BH3-interacting domain death agonist-like isoform X1 [K04726]
- Cd80 (124992324): CD80 antigen [K05412]
- Cd86 (124992309): T-lymphocyte activation antigen CD86-like isoform X1 [K05413]
- Lama1 (124965830): laminin subunit alpha-1-like [K05637]
- Lama2 (124988368): laminin subunit alpha-2 isoform X1 [K05637]
- 124958454: actin, muscle-like [K05692]
- Actb (124969779): actin, cytoplasmic 1 [K05692]
- 124971792: actin, cytoplasmic 1-like [K05692]
- 124976675: actin, cytoplasmic 2-like [K05692]
- Actg1 (124979796): actin, cytoplasmic 2 [K05692]
- 124982432: actin, cytoplasmic 1-like [K05692]
- 124984855: actin, cytoplasmic 1-like [K05692]
- Fyn (124988460): tyrosine-protein kinase Fyn isoform X1 [K05703; EC 2.7.10.2]
- Itgal (124970604): integrin alpha-L-like isoform X1 [K05718]
- Dag1 (124992805): dystroglycan 1 [K06265]
- Cav1 (124990332): caveolin-1 isoform X1 [K06278]
- Itgb2 (124992608): integrin beta-2 [K06464]
- Cd28 (124980653): CD28 antigen [K06470]
- Icam1 (124968554): intercellular adhesion molecule 1-like isoform X1 [K06490]
- Abl1 (124965033): tyrosine-protein kinase ABL1 isoform X1 [K06619; EC 2.7.10.2]
- 124988087: putative HLA class I histocompatibility antigen, alpha chain H isoform X1 [K06751]
- 124988293: class I histocompatibility antigen, Gogo-B*0102 alpha chain-like isoform X1 [K06751]
- 124988294: class I histocompatibility antigen, Gogo-OKO alpha chain-like [K06751]
- 124988326: HLA class I histocompatibility antigen, alpha chain G-like isoform X1 [K06751]
- 124988327: class I histocompatibility antigen, Gogo-C*0203 alpha chain-like isoform X1 [K06751]
- 124988380: class I histocompatibility antigen, Gogo-B*0101 alpha chain-like [K06751]
- 124989788: patr class I histocompatibility antigen, A-126 alpha chain-like isoform X1 [K06751]
- 124988626: HLA class II histocompatibility antigen, DRB1 beta chain-like [K06752]
- 124988659: mamu class II histocompatibility antigen, DR alpha chain-like [K06752]
- 124988700: HLA class II histocompatibility antigen, DO alpha chain-like [K06752]
- 124988738: HLA class II histocompatibility antigen, DP alpha 1 chain-like [K06752]
- 124988813: HLA class II histocompatibility antigen, DQ beta 1 chain-like [K06752]
- 124988856: HLA class II histocompatibility antigen, DM beta chain-like [K06752]
- 124988891: HLA class II histocompatibility antigen, DM alpha chain [K06752]
- 124988896: HLA class II histocompatibility antigen, DO beta chain-like [K06752]
- 124988919: HLA class II histocompatibility antigen, DQ alpha 2 chain-like [K06752]
- 124988998: HLA class II histocompatibility antigen, DQ alpha 1 chain-like [K06752]
- 124989317: HLA class II histocompatibility antigen, DP beta 1 chain-like [K06752]
- 124989318: HLA class II histocompatibility antigen, DQ beta 1 chain-like [K06752]
- 124989319: HLA class II histocompatibility antigen, DRB1 beta chain-like [K06752]
- Cxadr (124992579): coxsackievirus and adenovirus receptor [K06788]
- 124974743: uncharacterized protein LOC124974743 [K06856]
- Prf1 (124984985): perforin 1 [K07818]
- Rac2 (124982630): Ras-related C3 botulinum toxin substrate 2 [K07860]
- Rac3 (124980331): Ras-related C3 botulinum toxin substrate 3 [K07861]
- 124961943: cytochrome c [K08738]
- 124962143: cytochrome c [K08738]
- 124962144: cytochrome c [K08738]
- 124962145: cytochrome c [K08738]
- 124962146: cytochrome c [K08738]
- 124965714: cytochrome c [K08738]
- 124970186: cytochrome c [K08738]
- 124979232: cytochrome c [K08738]
- 124980035: cytochrome c [K08738]
- 124991556: cytochrome c [K08738]
- 124991711: cytochrome c [K08738]
- 124994683: cytochrome c [K08738]
- Abl2 (124961525): tyrosine-protein kinase ABL2 isoform X1 [K08887; EC 2.7.10.2]
- Dmd (124972088): dystrophin [K10366]
- Sgcd (124987167): delta-sarcoglycan [K12563]
- Sgcg (124985900): gamma-sarcoglycan [K12564]
- Sgca (124980997): alpha-sarcoglycan [K12565]
- Sgcb (124994921): beta-sarcoglycan [K12566]
- Cav3 (124971103): caveolin-3 [K12959]
- Nos1 (124991150): nitric oxide synthase, brain isoform X1 [K13240; EC 1.14.13.39]
- Myh6 (124977759): myosin-6 [K17751]
- Myh7 (124977760): myosin-7 [K17751]
- Sspn (124983517): sarcospan [K22194]
- Snta1 (124978107): alpha-syntrophin [K24063]
- Sntb1 (124988096): beta-1-syntrophin [K24064]
- Dtna (124965210): dystrobrevin alpha [K26998]
- Sgce (124991102): epsilon-sarcoglycan [K27061]
- Sgcz (124983275): zeta-sarcoglycan [K27062]

Name of this pathway: Viral myocarditis - Sciurus carolinensis (gray squirrel)
KEGG pathway ncar05416
Class: Human Diseases > Cardiovascular disease

Myocarditis is a cardiac disease associated with inflammation and injury of the myocardium. It results from various etiologies, both noninfectious and infectious, but coxsackievirus B3 (CVB3) is still considered the dominant etiological agent. Myocarditis may be caused by direct cytopathic effects of virus, a pathologic immune response to persistent virus, or autoimmunity triggered by the viral infection. The virus enters the myocyte through internalization of the coxsackie-adenoviral receptor (CAR) and its coreceptor, decay-accelerating factor (DAF). Viral proteases cleave various proteins in the host cell. One example is viral protease 2A, which cleaves eukaryote initiation factor 4G (eIF4G) and the dystrophin protein, resulting in a complete shutdown of cap-dependent RNA translation and cytoskeletal destruction in infected cardiomyocytes, respectively. CVB3 also cleaves the member of the Bcl-2 family Bid, leading to apoptosis. CVB3 infection also induces the cleavage of cyclin D protein through a proteasome-dependent pathway, leading to the host cell-growth arrest. Viral infection and necrosis of myocytes may lead to the release of intracellular antigens, resulting in activation of self-reactive T cells. CVB infection is a significant cause of dilated cardiomyopathy (DCM) as well as myocarditis. Epidemiologically, myocarditis underlies a significant portion of patients with DCM.
